Isopentenyl diphosphate biosynthesis via DXP pathway in Streptomyces adustus

Class: Isoprenoid biosynthesis. Proteins placed by automatic annotation (unreviewed entries).

Sub-pathway: isopentenyl diphosphate from 1-deoxy-D-xylulose 5-phosphate
Step 1 of 6: 1-deoxy-D-xylulose-5-phosphate reductoisomerase (EC 1.1.1.267). Genes: dxr (FNH09_40330, A0A5N8VRE8)
  2-C-methyl-D-erythritol 4-phosphate + NADP(+) = 1-deoxy-D-xylulose 5-phosphate + NADPH + H(+) [RHEA:13717]
Step 2 of 6: 2-C-methyl-D-erythritol 4-phosphate cytidylyltransferase (EC 2.7.7.60). Genes: ispD (FNH09_12540, A0A5N8VDF9), ispD (FNH09_30515, A0A5N8VK68)
  2-C-methyl-D-erythritol 4-phosphate + CTP + H(+) = 4-CDP-2-C-methyl-D-erythritol + diphosphate [RHEA:13429]
Step 3 of 6: 4-(cytidine 5'-diphospho)-2-C-methyl-D-erythritol kinase (EC 2.7.1.148). Genes: ispE (FNH09_43350, A0A5N8VS82)
  4-CDP-2-C-methyl-D-erythritol + ATP = 4-CDP-2-C-methyl-D-erythritol 2-phosphate + ADP + H(+) [RHEA:18437]
Step 4 of 6: 2-C-methyl-D-erythritol 2,4-cyclodiphosphate synthase (EC 4.6.1.12). Genes: ispF (FNH09_30520, A0A5N8VJK5)
  4-CDP-2-C-methyl-D-erythritol 2-phosphate = 2-C-methyl-D-erythritol 2,4-cyclic diphosphate + CMP [RHEA:23864]
Step 6 of 6: 4-hydroxy-3-methylbut-2-enyl diphosphate reductase (EC 1.17.7.4). Genes: ispH (FNH09_29530, A0A5N8VMH4)
  dimethylallyl diphosphate + 2 oxidized [2Fe-2S]-[ferredoxin] + H2O = (2E)-4-hydroxy-3-methylbut-2-enyl diphosphate + 2 reduced [2Fe-2S]-[ferredoxin] + 2 H(+) [RHEA:24825]
  isopentenyl diphosphate + 2 oxidized [2Fe-2S]-[ferredoxin] + H2O = (2E)-4-hydroxy-3-methylbut-2-enyl diphosphate + 2 reduced [2Fe-2S]-[ferredoxin] + 2 H(+) [RHEA:24488]
